One subsystem of EMBL GEMs Coxiella burnetii RSA 493, a genome-scale metabolic model of Coxiella burnetii RSA 493: 3 reactions and 2 genes.
The model file names no subsystems; reactions are grouped by the subsystem or pathway that their identifiers have in BiGG, VMH, KEGG or MetaCyc, so a group may be only a fragment of its pathway.

1. Adenylate kinase
   CMP + CTP <-> 2 CDP  (cytosol)
   Genes: adk

2. Adenylate kinase
   CTP + DCMP <-> CDP + DCDP  (cytosol)
   Genes: adk

3. Sulfate adenylyltransferase, EC 2.7.7.4
   ATP + H+ + Sulfate -> Adenosine 5'-phosphosulfate + Diphosphate  (cytosol)
   Genes: CBU_0700

Genes: adk, CBU_0700

Subsystem: Nucleotides